MapMan bin: Protein homeostasis > ubiquitin-proteasome system > ubiquitin-fold protein conjugation > ubiquitin conjugation (ubiquitylation) > ubiquitin-ligase E3 activities > RING-domain E3 ligase activities > RING-H2-class ligase activities > ubiquitin protein ligase (RFI2)
Species: Triticum turgidum
Database: MapMan bin assignment (PLAZA 5.0)
Identifier: 19.2.2.1.4.3.3.6
Parent bin: Protein homeostasis > ubiquitin-proteasome system > ubiquitin-fold protein conjugation > ubiquitin conjugation (ubiquitylation) > ubiquitin-ligase E3 activities > RING-domain E3 ligase activities > RING-H2-class ligase activities

Genes assigned to this bin (4):
TRITD1Av1G038860, TRITD1Bv1G051140, TRITD7Av1G110090, TRITD7Bv1G080930
